One subsystem of EMBL GEMs Leucobacter chromiiresistens JG 31, a genome-scale metabolic model of Leucobacter chromiiresistens JG 31: 6 reactions and 6 genes.
The model file names no subsystems; reactions are grouped by the subsystem or pathway that their identifiers have in BiGG, VMH, KEGG or MetaCyc, so a group may be only a fragment of its pathway.

1. Acetyl-CoA synthetase, EC 6.2.1.1
   Acetate + ATP + Coenzyme A => Acetyl-CoA + AMP + Diphosphate  (cytosol)
   Genes: WP_010154981.1

2. Alcohol dehydrogenase (ethanol), EC 1.1.1.71
   Ethanol + Nicotinamide adenine dinucleotide <=> Acetaldehyde + H+ + Nicotinamide adenine dinucleotide - reduced  (cytosol)
   Genes: WP_010154688.1 or WP_010157591.1

3. Aldose reductase (acetol)
   Acetol + H+ + Nicotinamide adenine dinucleotide phosphate - reduced => (S)-Propane-1,2-diol + Nicotinamide adenine dinucleotide phosphate  (cytosol)

4. (S)-Malate:(acceptor) oxidoreductase, EC 1.1.5.4
   Flavin adenine dinucleotide oxidized + L-Malate => Flavin adenine dinucleotide reduced + Oxaloacetate  (cytosol)
   Genes: WP_029608028.1

5. D-Lactaldehyde NAD+ oxidoreductase (glutathione-formylating)
   Reduced glutathione + D-Lactaldehyde + Nicotinamide adenine dinucleotide <=> H+ + (R)-S-Lactoylglutathione + Nicotinamide adenine dinucleotide - reduced  (cytosol)
   Genes: WP_010157591.1

6. Pyruvate flavodoxin oxidoreductase, EC 1.2.7.-, 1.2.7.1
   Coenzyme A + H+ + Pyruvate + Flavodoxin (oxidized) - obsolete => Acetyl-CoA + CO2 + Flavodoxin (reduced) - obsolete  (cytosol)
   Genes: WP_010155874.1 and WP_010157646.1

Subsystem: Pyruvate metabolism